Path2Models BMID000000141554: Carbon fixation pathways in prokaryotes
Organism: Erwinia tasmaniensis Et1/99
27 reactions and 45 genes.
The model assigns no subsystems; reactions are grouped by the KEGG pathway of their KEGG reaction, so a group may be only a fragment of its pathway. Arrows are two-way because the pipeline did not curate directions.

reaction | equation | compartment | EC | gene rule | PMID
Succinate:CoA ligase (ADP-forming) | ADP + phosphate + succinyl-CoA(5-) <=> CoA + succinate(2-) + ATP | intracellular | 6.2.1.4, 6.2.1.5 | ETA_23010 or ETA_23020 | -
Succinate:(acceptor) oxidoreductase | H(+) + succinate(2-) + FAD <=> H(+) + FADH2 + fumarate(2-) | intracellular | 1.3.5.1, 1.3.99.1 | ETA_19260 or ETA_23050 or ETA_23060 or ETA_23070 or ETA_23080 | -
(S)-malate hydro-lyase (fumarate-forming) | H2O + fumarate(2-) <=> (S)-malate | intracellular | 4.2.1.2 | ETA_17630 or ETA_19280 | -
(S)-malate:NAD+ oxidoreductase | H(+) + NADH(2-) + oxaloacetate <=> NAD(+) + (S)-malate | intracellular | 1.1.1.299, 1.1.1.37, 1.1.1.38 | ETA_02980 | -
succinyl-CoA:malate CoA-transferase | succinyl-CoA(5-) + (S)-malate <=> (S)-malyl-CoA + succinate(2-) | intracellular | 2.8.3.- | ETA_23010 or ETA_23020 | -
(S)-3-Hydroxybutanoyl-CoA:NAD+ oxidoreductase | H(+) + NADH(2-) + acetoacetyl-CoA(4-) <=> (S)-3-hydroxybutanoyl-CoA(4-) + NAD(+) | intracellular | 1.1.1.157, 1.1.1.211, 1.1.1.35 | ETA_02460 or ETA_11500 | -
(S)-3-Hydroxybutanoyl-CoA hydro-lyase | H2O + crotonoyl-CoA(4-) <=> (S)-3-hydroxybutanoyl-CoA(4-) | intracellular | 4.2.1.-, 4.2.1.116, 4.2.1.17, 4.2.1.55 | ETA_02460 or ETA_11500 | -
5-methyltetrahydrofolate:NAD+ oxidoreductase | H(+) + NADH(2-) + (6R)-5,10-methylenetetrahydrofolate <=> 5-methyltetrahydrofolate(2-) + NAD(+) | intracellular | 1.5.1.20 | ETA_01290 | -
isocitrate hydro-lyase (cis-aconitate-forming) | H2O + cis-aconitate(3-) <=> isocitrate(3-) | intracellular | 4.2.1.3 | ETA_08280 or ETA_16160 | -
Isocitrate:NADP+ oxidoreductase (decarboxylating) | CO(2) + 2-oxoglutarate + NADPH <=> NADP(+) + isocitrate(3-) | intracellular | 1.1.1.42 | ETA_19490 | -
3-hydroxypropionate:NADP+ oxidoreductase | H(+) + 3-oxopropanoate + NADPH <=> NADP(+) + 3-hydroxypropanoate | intracellular | 1.1.1.-, 1.1.1.298 | ETA_17510 | -
3-oxopropanoate:NADP+ oxidoreductase (CoA-malonylating) | H(+) + malonyl-CoA(5-) + NADPH <=> CoA + 3-oxopropanoate + NADP(+) | intracellular | 1.2.1.-, 1.2.1.18, 1.2.1.75 | ETA_32930 | -
5,10-methylenetetrahydrofolate:NADP+ oxidoreductase | (6R)-5,10-methylenetetrahydrofolate + NADP(+) <=> (6R)-5,10-methenyltetrahydrofolate + NADPH | intracellular | 1.5.1.5 | ETA_24340 | -
5,10-Methenyltetrahydrofolate 5-hydrolase (decyclizing) | H2O + (6R)-5,10-methenyltetrahydrofolate <=> H(+) + 10-formyltetrahydrofolate(2-) | intracellular | 3.5.4.9, 6.3.4.3 | ETA_24340 | -
Formate:tetrahydrofolate ligase (ADP-forming) | ATP + formate + (6S)-5,6,7,8-tetrahydrofolate <=> 10-formyltetrahydrofolate(2-) + ADP + phosphate | intracellular | 3.5.4.9, 6.3.4.3 | ETA_01800 or ETA_10550 or ETA_14990 | -
citrate hydro-lyase (cis-aconitate-forming) | H2O + cis-aconitate(3-) <=> citrate | intracellular | 4.2.1.3, 4.2.1.4 | ETA_08280 or ETA_16160 | -
acetyl-CoA:oxaloacetate C-acetyltransferase [(pro-S)-carboxymethyl-forming, ADP-phosphorylating] | CoA + citrate + ATP <=> acetyl-CoA(4-) + oxaloacetate + ADP + phosphate | intracellular | 2.3.3.8, 4.1.3.6 | ETA_23090 | -
Acetate:CoA ligase (AMP-forming) | diphosphate(3-) + AMP + acetyl-CoA(4-) <=> CoA + acetate + ATP | intracellular | 6.2.1.1 | ETA_30680 | -
ATP:acetate phosphotransferase | acetyl phosphate(2-) + ADP <=> acetate + ATP | intracellular | 2.7.2.1, 2.7.2.15 | ETA_11940 | -
Acetyl-CoA:acetyl-CoA C-acetyltransferase | CoA + acetoacetyl-CoA(4-) <=> 2 acetyl-CoA(4-) | intracellular | 2.3.1.16, 2.3.1.9 | ETA_08240 or ETA_24050 | -
acetyl-CoA:phosphate acetyltransferase | CoA + acetyl phosphate(2-) <=> acetyl-CoA(4-) + phosphate | intracellular | 2.3.1.8 | ETA_11930 | -
Acetyl-CoA:carbon-dioxide ligase (ADP-forming) | H(+) + malonyl-CoA(5-) + ADP + phosphate <=> acetyl-CoA(4-) + ATP + bicarbonate | intracellular | 6.4.1.2 | ETA_02770 or ETA_02780 or ETA_09060 or ETA_11730 | -
pyruvate:ferredoxin 2-oxidoreductase (CoA-acetylating) | H(+) + CO(2) + reduced ferredoxin + acetyl-CoA(4-) <=> CoA + oxidized ferredoxin + pyruvate | intracellular | 1.2.7.-, 1.2.7.1 | ETA_08140 or ETA_08150 or ETA_08160 or ETA_21480 or ETA_pET460130 or ETA_pET460140 | -
2-oxoglutarate:ferredoxin oxidoreductase (decarboxylating) | 2 H(+) + CO(2) + 2 reduced ferredoxin + succinyl-CoA(5-) <=> CoA + 2 oxidized ferredoxin + 2-oxoglutarate | intracellular | 1.2.7.3 | ETA_08160 or ETA_23030 or ETA_23040 | -
ATP:pyruvate,water phosphotransferase | H2O + pyruvate + ATP <=> 2 H(+) + AMP + phosphoenolpyruvate + phosphate | intracellular | 2.7.9.2 | ETA_18240 or ETA_14970 or ETA_18130 | -
phosphate:oxaloacetate carboxy-lyase (adding phosphate;phosphoenolpyruvate-forming) | H(+) + oxaloacetate + phosphate <=> CO(2) + H2O + phosphoenolpyruvate | intracellular | 4.1.1.31 | ETA_01330 or ETA_32170 | -
3-Hydroxypropionyl-CoA hydro-lyase | H2O + acryloyl-CoA(4-) <=> 3-hydroxypropanoyl-CoA(4-) | intracellular | 4.2.1.116, 4.2.1.17 | ETA_02460 or ETA_11500 | -

Genes: ETA_30680, ETA_23010, ETA_23020, ETA_17630, ETA_19280, ETA_08280, ETA_16160, ETA_02980, ETA_02460, ETA_11500, ETA_08240, ETA_24050, ETA_17510, ETA_11930, ETA_11940, ETA_19490, ETA_01330, ETA_32170, ETA_18240, ETA_14970, ETA_18130, ETA_02770, ETA_02780, ETA_09060, ETA_11730, ETA_32930, ETA_19260, ETA_23050, ETA_23060, ETA_23070, ETA_23080, ETA_01290, ETA_24340, ETA_01800, ETA_10550, ETA_14990, ETA_08140, ETA_08150, ETA_08160, ETA_21480, ETA_pET460130, ETA_pET460140, ETA_23090, ETA_23030, ETA_23040